Gut microbiome atlas model msp_0739c: Valine, leucine and isoleucine degradation
Organism: Prevotella timonensis (metagenomic species pangenome msp_0739c)
5 reactions.
The model file names no subsystems; reactions are grouped by the subsystem or pathway that their identifiers have in BiGG, VMH, KEGG or MetaCyc, so a group may be only a fragment of its pathway.

reaction | equation | compartment | EC | gene rule | PMID
rxn00806: L-Leucine:2-oxoglutarate aminotransferase | 2-Oxoglutarate + L-Leucine <-> L-Glutamate + 4MOP | cytosol | 2.6.1.42, 2.6.1.6, 2.6.1.67 | - | -
rxn00903: L-Valine:2-oxoglutarate aminotransferase | 2-Oxoglutarate + L-Valine <-> L-Glutamate + 3-Methyl-2-oxobutanoate | cytosol | 2.6.1.42, 2.6.1.6 | - | -
rxn01575: L-Isoleucine:2-oxoglutarate aminotransferase | 2-Oxoglutarate + L-Isoleucine <-> L-Glutamate + 3MOP | cytosol | 2.6.1.42 | - | -
rxn01355: Propanoyl-CoA:carbon-dioxide ligase (ADP-forming) | ATP + Propionyl-CoA + H2CO3 -> ADP + Phosphate + H+ + D-methylmalonyl-CoA | cytosol | 6.4.1.3 | - | -
rxn02866: 3-Methylbutanoyl-CoA:(acceptor) 2,3-oxidoreductase | FADH2 + Dimethylacryloyl-CoA -> FAD + Isovaleryl-CoA | cytosol | 1.3.99.3, 1.3.99.10 | - | -